# Butanoate metabolism - Proteus vulgaris
KEGG pathway pvg00650
Organism: Proteus vulgaris (Prokaryotes > Bacteria > Enterobacteria > Proteus)
Derived from the reference map by orthology, which does not show that the pathway is active here.
Class: Metabolism > Carbohydrate metabolism

Reactions
- Succinate semialdehyde => Succinate. Succinate semialdehyde + NAD+ + H2O <=> Succinate + NADH + H+ (R00713, EC 1.2.1.16). Catalysed by succinate-semialdehyde dehydrogenase / glutarate-semialdehyde dehydrogenase: gabD (CRN77_02745).
- Succinate semialdehyde => Succinate. Succinate semialdehyde + NADP+ + H2O <=> Succinate + NADPH + H+ (R00714, EC 1.2.1.16, 1.2.1.79). Catalysed by succinate-semialdehyde dehydrogenase / glutarate-semialdehyde dehydrogenase: gabD.
- Succinate <=> Fumarate. Quinone + Succinate <=> Hydroquinone + Fumarate (R02164, EC 1.3.5.1). Catalysed by succinate dehydrogenase flavoprotein subunit: CRN77_17080; succinate dehydrogenase iron-sulfur subunit: sdhB (CRN77_17075); succinate dehydrogenase cytochrome b subunit: CRN77_17090; succinate dehydrogenase membrane anchor subunit: sdhD (CRN77_17085); succinate dehydrogenase flavoprotein subunit: CRN77_01850; succinate dehydrogenase iron-sulfur subunit: CRN77_01855; succinate dehydrogenase subunit C: CRN77_01860; succinate dehydrogenase subunit D: CRN77_01865.
- Pyruvate => Acetyl-CoA. Acetyl-CoA + Formate <=> CoA + Pyruvate (R00212, EC 2.3.1.54). Catalysed by formate C-acetyltransferase: pflB (CRN77_16305).
- Pyruvate => (S)-2-Acetolactate. (S)-2-Acetolactate + CO2 <=> 2 Pyruvate (R00226, EC 2.2.1.6). Catalysed by acetolactate synthase I/II/III large subunit: ilvB (CRN77_02205), CRN77_12015, CRN77_03135; acetolactate synthase I/III small subunit: CRN77_02200; acetolactate synthase II small subunit: CRN77_03130.
- (S)-2-Acetolactate => (R)-Acetoin. (S)-2-Acetolactate <=> (R)-Acetoin + CO2 (R02948, EC 4.1.1.5). Catalysed by acetolactate decarboxylase: budA (CRN77_12020).
- Butanal => Butanoyl-CoA. Butanal + CoA + NAD+ <=> Butanoyl-CoA + NADH + H+ (R01172, EC 1.2.1.10). Catalysed by acetaldehyde dehydrogenase (acetylating): CRN77_06045; acetaldehyde dehydrogenase / alcohol dehydrogenase: CRN77_11640.
- Crotonoyl-CoA <=> (S)-3-Hydroxybutanoyl-CoA. (S)-3-Hydroxybutanoyl-CoA <=> Crotonoyl-CoA + H2O (R03026, EC 4.2.1.17). Catalysed by 3-hydroxyacyl-CoA dehydrogenase / enoyl-CoA hydratase / 3-hydroxybutyryl-CoA epimerase: CRN77_09875; 3-hydroxyacyl-CoA dehydrogenase / enoyl-CoA hydratase / 3-hydroxybutyryl-CoA epimerase / enoyl-CoA isomerase: CRN77_02060.
- (S)-3-Hydroxybutanoyl-CoA <=> Acetoacetyl-CoA. (S)-3-Hydroxybutanoyl-CoA + NAD+ <=> Acetoacetyl-CoA + NADH + H+ (R01975, EC 1.1.1.35). Catalysed by 3-hydroxyacyl-CoA dehydrogenase / enoyl-CoA hydratase / 3-hydroxybutyryl-CoA epimerase: CRN77_09875; 3-hydroxyacyl-CoA dehydrogenase / enoyl-CoA hydratase / 3-hydroxybutyryl-CoA epimerase / enoyl-CoA isomerase: CRN77_02060.
- (S)-3-Hydroxybutanoyl-CoA <=> (R)-3-Hydroxybutanoyl-CoA (R03276, EC 5.1.2.3). Catalysed by 3-hydroxyacyl-CoA dehydrogenase / enoyl-CoA hydratase / 3-hydroxybutyryl-CoA epimerase: CRN77_09875; 3-hydroxyacyl-CoA dehydrogenase / enoyl-CoA hydratase / 3-hydroxybutyryl-CoA epimerase / enoyl-CoA isomerase: CRN77_02060.
